Pyruvate fermentation in Amedibacterium intestinale

Class: Fermentation. Proteins placed by automatic annotation (unreviewed entries).

Sub-pathway: formate from pyruvate
Step 1 of 1: formate C-acetyltransferase (EC 2.3.1.54). Genes: pflB (Aargi30884_12240, A0A6N4TIA9)
  formate + acetyl-CoA = pyruvate + CoA [RHEA:11844]
